Ethanolamine degradation in Rhodoferax ferrireducens T118

Class: Amine and polyamine degradation. Proteins placed by automatic annotation (unreviewed entries).

Member: ethanolamine ammonia-lyase (EC 4.3.1.7). Genes: eutC (Rfer_0587, Q221G5), eutB (Rfer_0586, Q221G6)
  ethanolamine = acetaldehyde + NH4(+) [RHEA:15313]
